Organism: Rattus norvegicus (translated from human by orthology)
Evidence: text mining, prediction, high-throughput screens or automatic expansion of pathway diagrams; not curated as such by hand

Text-mined or predicted regulation:
Transcription factors without a cited paper, each regulates transcription of [this gene product]: A0A8I5ZJF5 [ReMap, DoRothEA confidence D]; E2f4, Egr1, Fos, Foxa1, Gata2, Mitf [PAZAR, DoRothEA confidence D]; E2f6, Nfya, Nfyb [ENCODE-proximal]; Ets1 [ARACNe-GTEx, PAZAR, DoRothEA confidence D]

Target: A0A0G2K4X7
Identifier: A0A0G2K4X7